EMBL GEMs Caldanaerobius fijiensis DSM 17918: Reactions with no subsystem
Organism: Caldanaerobius fijiensis DSM 17918
16 reactions and 16 genes.

- Nicotinamide adenine dinucleotide phosphate + Butanol → Butanal + H+ + Nicotinamide adenine dinucleotide phosphate - reduced in the cytosol. Alcohol dehydrogenase (butanol) NADP depnedent (EC 1.1.1, 1.1.1.-, 1.1.1.1), encoded by WP_073341673.1.
- Arsenate + Reduced thioredoxin → Arsenite + H2O + Oxidized thioredoxin in the cytosol. Arsenate reductase (thioredoxin) (EC 1.20.4.4), encoded by WP_073346684.1.
- Glutaredoxin (oxidized) + 2 Reduced glutathione → Glutaredoxin (reduced) + Oxidized glutathione in the cytosol. Glutaredoxin reductase (EC 1.8.4.2), encoded by WP_073343218.1.
- 2 Reduced glutathione + S-Sulfo-L-cysteine ⇌ L-Cysteine + Oxidized glutathione + H+ + Sulfite in the cytosol. SCYSSL, no gene assigned.
- L-Cysteine + H+ + Nicotinamide adenine dinucleotide phosphate - reduced → L-Alanine + Hydrogen sulfide + Nicotinamide adenine dinucleotide phosphate in the cytosol. Cysteine lyase (nadph), encoded by WP_073343977.1.
- 0.000215957 10-Formyltetrahydrofolate + 0.497466 L-Alanine + 0.000215957 S-Adenosyl-L-methionine + 0.286451 L-Arginine + 0.233442 L-Asparagine + 0.233442 L-Aspartate + 52.4155 ATP + 0.00504062 Calcium + 0.00504062 Chloride + 0.000557809 Coenzyme A + 9.68419e-05 Co2+ + 0.129292 CTP + 0.000686609 Cu2+ + 0.0886878 L-Cysteine + 0.0253397 DATP + 0.0261638 DCTP + 0.0261638 DGTP + 0.0253397 DTTP + 0.000215957 Flavin adenine dinucleotide oxidized + 0.00650293 Fe2+ + 0.00756142 Fe3+ + 0.254849 L-Glutamine + 0.254849 L-Glutamate + 0.59329 Glycine + 0.208303 GTP + 47.0666 H2O + 0.0917461 L-Histidine + 0.281354 L-Isoleucine + 0.189029 Potassium + 0.436303 L-Leucine + 0.332324 L-Lysine + 0.148832 L-Methionine + 0.00840103 Magnesium + 0.000215957 5,10-Methylenetetrahydrofolate + 0.000669178 Mn2+ + 9.68419e-05 Menaquinol 8 + 0.00177318 Nicotinamide adenine dinucleotide + 0.000432883 Nicotinamide adenine dinucleotide phosphate + 0.179414 L-Phenylalanine + 0.214074 L-Proline + 0.000215957 Pyridoxal 5'-phosphate + 0.000215957 Riboflavin + 0.208977 L-Serine + 0.004201 Sulfate + 0.000215957 5,6,7,8-Tetrahydrofolate + 0.000215957 Thiamine diphosphate + 0.245675 L-Threonine + 0.0550478 L-Tryptophan + 0.133541 L-Tyrosine + 0.0968419 Undecaprenyl-diphospho-N-acetylmuramoyl-(N-acetylglucosamine)-L-ala-D-glu-meso-2,6-diaminopimeloyl-D-ala-D-ala + 0.139553 UTP + 0.409798 L-Valine + 0.000330231 Zinc → 52.2462 ADP + 52.2462 H+ + 52.242 Phosphate + 0.749462 Diphosphate in the cytosol. Biomass reaction, no gene assigned.
- 8 H+ + Sulfite + 3 Ferredoxin (reduced form 4:2) → 3 H2O + Hydrogen sulfide + 3 Ferredoxin (oxidized form 4:2) in the cytosol. Sulfite reductase (ferredoxin dependent), encoded by WP_073345899.1 and WP_073345902.1.
- H2O + Carbon monoxide + Ferredoxin (oxidized form 4:2) → CO2 + 2 H+ + Ferredoxin (reduced form 4:2) in the cytosol. Carbon monoxide dehydrogenase / acetyl-CoA synthase 2, encoded by WP_073343368.1 and WP_073343371.1 and WP_073343374.1.
- H+ + Nicotinamide adenine dinucleotide - reduced + 2 Nicotinamide adenine dinucleotide phosphate + Ferredoxin (reduced form 4:2) → Nicotinamide adenine dinucleotide + 2 Nicotinamide adenine dinucleotide phosphate - reduced + Ferredoxin (oxidized form 4:2) in the cytosol. Ferredoxin : nadp reductase, encoded by WP_073341676.1.
- Coenzyme A + Pyruvate + Ferredoxin (oxidized form 4:2) ⇌ Acetyl-CoA + CO2 + H+ + Ferredoxin (reduced form 4:2) in the cytosol. Pyruvate synthase, encoded by WP_073341923.1 or WP_073343335.1.
- 5-Formamido-1-(5-phospho-D-ribosyl)imidazole-4-carboxamide → H2O + IMP in the cytosol. IMP cyclohydrolase (EC 3.5.4.10), encoded by WP_073343659.1.
- (S)-2-Acetolactate + H+ + Nicotinamide adenine dinucleotide phosphate - reduced → (R)-2,3-Dihydroxy-3-methylbutanoate + Nicotinamide adenine dinucleotide phosphate in the cytosol. Acetohydroxy acid isomeroreductase (EC 1.1.1.86), encoded by WP_073343859.1.
- 3-Phospho-D-glyceroyl phosphate + ADP ⇌ 3-Phospho-D-glycerate + ATP in the cytosol. Phosphoglycerate kinase, encoded by WP_073345250.1.
- H2O + L Cystathionine → 2-Oxobutanoate + L-Cysteine + Ammonium in the cytosol. Cystathionine g lyase, encoded by WP_073344922.1.
- H2O + L Cystathionine → L-Homocysteine + Ammonium + Pyruvate in the cytosol. Cystathionine b lyase, encoded by WP_073344922.1.
- L-Homocysteine + L-Serine → H2O + L Cystathionine in the cytosol. Cystathionine b synthase, no gene assigned.

Genes: WP_073341673.1, WP_073346684.1, WP_073343368.1, WP_073343371.1, WP_073343374.1, WP_073343977.1, WP_073344922.1, WP_073341676.1, WP_073343218.1, WP_073343659.1, WP_073343859.1, WP_073345250.1, WP_073341923.1, WP_073343335.1, WP_073345899.1, WP_073345902.1